A KEGG organism pathway
Organism: Anneissia japonica (feather star) (Eukaryotes > Animals > other Deuterostomes > Echinoderms)
Projected from a reference pathway through KEGG orthologs, so not all of it need apply to this organism.

Reactions
(Glc)3 (GlcNAc)2 (Man)9 (PP-Dol)1 + Protein asparagine => Dolichyl diphosphate + (Glc)3 (GlcNAc)2 (Man)9 (Asn)1. Protein asparagine + G00008 <=> Dolichyl diphosphate + G00009 (R05976, EC 2.4.99.18). Catalysed by dolichyl-diphosphooligosaccharide---protein glycosyltransferase: 117103082, 117104034; dolichyl-diphosphooligosaccharide---protein glycosyltransferase subunit 1 (ribophorin I): 117105740; dolichyl-diphosphooligosaccharide---protein glycosyltransferase subunit DDOST/WBP1: 117114150, 117114796, 117117678, 117119929; dolichyl-diphosphooligosaccharide---protein glycosyltransferase subunit MAGT1/TUSC3: 117112416, 117108341; oligosaccharyltransferase complex subunit OSTC: 117105253.
(GlcNAc)2 (Man)9 (Asn)1 => (GlcNAc)2 (Man)8 (Asn)1. H2O + G00011 <=> D-Mannose + G10694 (R06722, EC 3.2.1.209). Catalysed by endoplasmic reticulum Man9GlcNAc2 1,2-alpha-mannosidase: 117105146.
(GlcNAc)2 (Man)8 (Asn)1 => (GlcNAc)2 (Man)5 (Asn)1. G10694 + 3 H2O <=> G00012 + 3 D-Mannose (R12479, EC 3.2.1.113). Catalysed by mannosyl-oligosaccharide alpha-1,2-mannosidase: 117113404.
(GlcNAc)2 (Man)5 (Asn)1 => (GlcNAc)3 (Man)5 (Asn)1. UDP-N-acetyl-D-glucosamine + G00012 <=> UDP + G00013 (R05983, EC 2.4.1.101). Catalysed by alpha-1,3-mannosyl-glycoprotein beta-1,2-N-acetylglucosaminyltransferase: 117107996.
(GlcNAc)3 (Man)5 (Asn)1 => (GlcNAc)3 (Man)3 (Asn)1. G00013 + 2 H2O <=> G00014 + 2 alpha-D-Mannose (R05984, EC 3.2.1.114). Catalysed by alpha-mannosidase II: 117125135.
(GlcNAc)3 (Man)3 (Asn)1 => (GlcNAc)4 (Man)3 (Asn)1. UDP-N-acetyl-D-glucosamine + G00014 <=> UDP + G00015 (R05985, EC 2.4.1.143). Catalysed by alpha-1,6-mannosyl-glycoprotein beta-1,2-N-acetylglucosaminyltransferase: 117123660.
(GlcNAc)4 (Man)3 (Asn)1 => Core fucose. GDP-L-fucose + G00015 <=> GDP + Core fucose (R05988, EC 2.4.1.68). Catalysed by glycoprotein 6-alpha-L-fucosyltransferase: 117101303.
(GlcNAc)3 (Man)3 (Asn)1 => (GlcNAc)3 (LFuc)1 (Man)3 (Asn)1. GDP-L-fucose + G00014 <=> GDP + G10770 (R09319, EC 2.4.1.68). Catalysed by glycoprotein 6-alpha-L-fucosyltransferase: 117101303.
GDP-D-mannose + N,N'-Chitobiosyldiphosphodolichol <=> GDP + G00003 (R05972, EC 2.4.1.142). Catalysed by beta-1,4-mannosyltransferase: 117118524.
GDP-D-mannose + G00003 <=> GDP + G00004 (R05973, EC 2.4.1.132). Catalysed by alpha-1,3/alpha-1,6-mannosyltransferase: 117118505.
UDP-N-acetyl-D-glucosamine + G00015 <=> UDP + G00020 (R05987, EC 2.4.1.145). Catalysed by alpha-1,3-mannosylglycoprotein beta-1,4-N-acetylglucosaminyltransferase A/B: 117112956.
G00005 + GDP-D-mannose <=> G10526 + GDP (R06127, EC 2.4.1.131). Catalysed by alpha-1,2-mannosyltransferase: 117114463.
G10526 + GDP-D-mannose <=> G00006 + GDP (R06128, EC 2.4.1.131). Catalysed by alpha-1,2-mannosyltransferase: 117114463.
GDP-D-mannose + G00004 <=> GDP + G00005 (R06238, EC 2.4.1.257). Catalysed by alpha-1,3/alpha-1,6-mannosyltransferase: 117118505.
Dolichyl phosphate D-mannose + G00006 <=> Dolichyl phosphate + G10595 (R06258, EC 2.4.1.258). Catalysed by alpha-1,3-mannosyltransferase: 117115478.
Dolichyl phosphate D-mannose + G10596 <=> Dolichyl phosphate + G10597 (R06260, EC 2.4.1.260). Catalysed by alpha-1,6-mannosyltransferase: 117107870.
Dolichyl phosphate D-mannose + G10597 <=> Dolichyl phosphate + G00007 (R06261, EC 2.4.1.261). Catalysed by alpha-1,2-mannosyltransferase: 117123109.

Interactions and regulation (reference wiring, genes placed by orthology)
117105146 [MAN1B] is linked to 117113404 [MAN1A_C] (relation type not given).
117113404 [MAN1A_C] is linked to 117107996 [MGAT1] (relation type not given).
117107996 [MGAT1] is linked to 117125135 [MAN2] (relation type not given).
117125135 [MAN2] is linked to 117123660 [MGAT2] (relation type not given).

Other genes on the map
117110741: beta-hexosaminidase subunit beta-like [K12373; EC 3.2.1.52]
117123372: beta-hexosaminidase subunit beta-like isoform X1 [K12373; EC 3.2.1.52]
117123374: beta-hexosaminidase subunit beta-like [K12373; EC 3.2.1.52]

This pathway is Various types of N-glycan biosynthesis - Anneissia japonica (feather star).
KEGG pathway ajc00513
Class: Metabolism > Glycan biosynthesis and metabolism
